Methylamine degradation in Mucilaginibacter ginsenosidivorax

Class: One-carbon metabolism. Proteins placed by automatic annotation (unreviewed entries).

Other members. Genes: FSB76_01445 (A0A5B8VSQ0)
